Heme O biosynthesis in Samsonia erythrinae

Class: Porphyrin-containing compound metabolism. Proteins placed by automatic annotation (unreviewed entries).

Sub-pathway: heme O from protoheme
Step 1 of 1: heme o synthase (EC 2.5.1.141). Genes: cyoE (EDC54_101237, A0A4R3VTF1)
  heme b + (2E,6E)-farnesyl diphosphate + H2O = Fe(II)-heme o + diphosphate [RHEA:28070]
